Organism: Oryza rufipogon
Source: PlantRegMap (part 4 of 8)
Method: promoter scan with the factor's binding motif, no further support

Genes with the motif in their promoter, continued:
ORUFI09G17070, ORUFI02G22650, ORUFI09G05010, ORUFI12G08760, ORUFI09G09470, ORUFI02G05000, ORUFI11G14070, ORUFI07G19220, ORUFI07G26120, ORUFI03G38030, ORUFI08G19050, ORUFI03G08560, ORUFI06G13920, ORUFI11G16820, ORUFI08G12980, ORUFI07G07180, ORUFI04G01120, ORUFI04G17920, ORUFI05G29830, ORUFI01G26000, ORUFI11G15810, ORUFI01G46060, ORUFI09G04950, ORUFI12G00040, ORUFI10G02140,
ORUFI02G23990, ORUFI09G18010, ORUFI10G02590, ORUFI07G16270, ORUFI07G06650, ORUFI02G16190, ORUFI01G47850, ORUFI09G21470, ORUFI10G10850, ORUFI09G10310, ORUFI01G31140, ORUFI02G00630, ORUFI07G01990, ORUFI04G29150, ORUFI08G01190, ORUFI01G16670, ORUFI01G21040, ORUFI05G23080, ORUFI02G38560, ORUFI11G03270, ORUFI03G37950, ORUFI01G08390, ORUFI02G22860, ORUFI06G10840, ORUFI04G30740,
ORUFI12G20960, ORUFI10G02900, ORUFI04G15280, ORUFI07G10900, ORUFI01G02430, ORUFI10G00510, ORUFI06G27770, ORUFI01G00280, ORUFI02G18300, ORUFI12G15560, ORUFI01G13930, ORUFI05G15610, ORUFI04G12860, ORUFI05G16720, ORUFI05G14560, ORUFI03G26690, ORUFI07G03180, ORUFI04G08430, ORUFI06G02130, ORUFI04G26690, ORUFI04G07630, ORUFI11G13000, ORUFI02G21720, ORUFI02G35890, ORUFI04G26910,
ORUFI03G23590, ORUFI03G15270, ORUFI03G25770, ORUFI10G16020, ORUFI02G03010, ORUFI02G03650, ORUFI02G08870, ORUFI03G41230, ORUFI08G16240, ORUFI04G28660, ORUFI12G20020, ORUFI04G09950, ORUFI09G16360, ORUFI09G15510, ORUFI09G08830, ORUFI09G17060, ORUFI09G18900, ORUFI04G17840, ORUFI01G33620, ORUFI03G12900, ORUFI06G04930, ORUFI01G12990, ORUFI06G00260, ORUFI03G31640, ORUFI03G14870,
ORUFI01G12190, ORUFI10G09250, ORUFI01G06360, ORUFI04G06780, ORUFI05G21190, ORUFI02G22000, ORUFI07G18450, ORUFI01G00290, ORUFI01G13680, ORUFI11G17640, ORUFI06G04120, ORUFI07G11110, ORUFI07G16690, ORUFI08G16790, ORUFI03G04480, ORUFI05G07360, ORUFI07G09970, ORUFI02G15130, ORUFI11G08240, ORUFI07G00110, ORUFI09G14930, ORUFI04G12740, ORUFI02G06980, ORUFI04G04020, ORUFI03G37440,
ORUFI01G06160, ORUFI06G20290, ORUFI09G17420, ORUFI04G08510, ORUFI09G12290, ORUFI07G13660, ORUFI03G07810, ORUFI03G23490, ORUFI11G03440, ORUFI06G18710, ORUFI12G17700, ORUFI07G05050, ORUFI03G33680, ORUFI02G37140, ORUFI03G11750, ORUFI03G23670, ORUFI01G02090, ORUFI12G21000, ORUFI07G14040, ORUFI09G21540, ORUFI03G38550, ORUFI06G29840, ORUFI09G14840, ORUFI06G29090, ORUFI03G42190,
ORUFI05G26890, ORUFI04G15920, ORUFI04G27580, ORUFI03G33320, ORUFI04G07390, ORUFI01G21860, ORUFI03G12530, ORUFI05G12240, ORUFI12G19940, ORUFI12G04820, ORUFI09G03810, ORUFI05G26690, ORUFI07G22070, ORUFI03G08310, ORUFI02G14720, ORUFI12G18950, ORUFI03G18340, ORUFI03G42270, ORUFI01G04140, ORUFI08G23730, ORUFI03G19000, ORUFI08G02070, ORUFI12G22410, ORUFI05G01390, ORUFI02G23580,
ORUFI08G20140, ORUFI01G11670, ORUFI01G02380, ORUFI07G11860, ORUFI11G08620, ORUFI07G07850, ORUFI02G04770, ORUFI11G01790, ORUFI01G49360, ORUFI10G03150, ORUFI06G29800, ORUFI11G25500, ORUFI11G05070, ORUFI10G08300, ORUFI01G17570, ORUFI09G05670, ORUFI02G25700, ORUFI04G09590, ORUFI12G18020, ORUFI02G26940, ORUFI07G24670, ORUFI12G12830, ORUFI03G13280, ORUFI03G18740, ORUFI01G08820,
ORUFI03G30960, ORUFI05G13930, ORUFI12G14660, ORUFI01G25640, ORUFI01G45150, ORUFI08G18850, ORUFI02G06360, ORUFI10G17660, ORUFI02G39470, ORUFI09G13090, ORUFI08G24330, ORUFI03G39150, ORUFI09G13120, ORUFI05G08250, ORUFI03G30000, ORUFI01G11440, ORUFI12G19180, ORUFI07G25540, ORUFI11G11650, ORUFI06G08320, ORUFI03G12490, ORUFI07G20650, ORUFI04G16500, ORUFI01G43730, ORUFI12G07250,
ORUFI03G37270, ORUFI02G12570, EPlORUG00000002951, ORUFI09G10640, ORUFI04G16300, ORUFI05G04600, ORUFI06G01250, ORUFI03G27010, ORUFI03G37510, ORUFI10G04300, ORUFI03G04100, ORUFI02G30140, ORUFI05G05370, ORUFI04G02880, ORUFI08G18480, ORUFI12G04940, ORUFI05G23850, ORUFI10G00250, ORUFI12G22660, ORUFI10G06150, ORUFI02G09970, ORUFI04G22450, ORUFI12G13480, ORUFI03G33570, ORUFI01G27390,
ORUFI05G12210, ORUFI06G19050, ORUFI05G04100, ORUFI08G12940, ORUFI02G15200, ORUFI04G05530, ORUFI07G05240, ORUFI07G28090, ORUFI12G01240, ORUFI11G15890, ORUFI06G21380, ORUFI09G11300, ORUFI04G07900, ORUFI03G00890, ORUFI03G38170, ORUFI05G27060, ORUFI01G27530, ORUFI04G25600, ORUFI04G16080, ORUFI02G28020, ORUFI01G15140, ORUFI02G07290, ORUFI08G03600, ORUFI01G22220, ORUFI01G30480,
ORUFI06G14210, ORUFI07G15100, ORUFI02G14560, ORUFI01G18070, ORUFI05G13900, ORUFI10G08990, ORUFI05G04320, ORUFI11G17900, ORUFI12G18730, ORUFI03G04110, ORUFI07G05730, ORUFI04G25300, ORUFI08G18020, ORUFI02G09430, ORUFI12G15770, ORUFI10G07970, ORUFI01G47550, ORUFI03G21130, ORUFI05G24020, ORUFI07G10420, ORUFI08G11380, ORUFI04G17360, ORUFI11G03450, ORUFI08G10060, ORUFI01G32510,
ORUFI05G26070, ORUFI11G11680, ORUFI09G07320, ORUFI05G29600, ORUFI11G19890, ORUFI11G06900, ORUFI02G29530, ORUFI07G04940, ORUFI01G49300, ORUFI08G18890, ORUFI06G22950, ORUFI05G04870, ORUFI06G23550, ORUFI10G17580, ORUFI11G10570, ORUFI10G15200, ORUFI01G46580, ORUFI11G24030, ORUFI06G15300, ORUFI07G13580, ORUFI09G01770, ORUFI05G17850, ORUFI03G06520, ORUFI07G09730, ORUFI07G02910,
ORUFI06G00960, EPlORUG00000002947, ORUFI04G04860, ORUFI01G30950, ORUFI04G28390, ORUFI02G25770, ORUFI12G14520, ORUFI02G04350, ORUFI02G35040, ORUFI04G20110, ORUFI03G28230, ORUFI06G28240, EPlORUG00000000504, ORUFI01G37200, ORUFI11G24970, EPlORUG00000000156, ORUFI07G01500, ORUFI08G01840, ORUFI09G05710, ORUFI06G15590, ORUFI01G43840, ORUFI05G06700, ORUFI03G19790, ORUFI10G04650, ORUFI12G13220,
ORUFI05G11530, ORUFI12G14960, ORUFI08G10550, ORUFI12G14230, ORUFI08G02610, ORUFI02G24390, ORUFI10G09750, ORUFI01G11710, ORUFI03G18830, ORUFI03G27620, ORUFI02G01140, ORUFI08G23670, ORUFI10G04110, ORUFI04G20760, ORUFI09G14710, ORUFI02G10480, ORUFI02G37230, ORUFI03G14800, ORUFI02G35300, ORUFI05G18710, ORUFI08G15000, ORUFI04G30440, ORUFI02G29970, ORUFI11G01910, ORUFI05G22000,
ORUFI06G04130, ORUFI01G08160, ORUFI12G14720, ORUFI04G15560, ORUFI03G43520, ORUFI03G01890, ORUFI02G16970, ORUFI03G24600, ORUFI03G31110, ORUFI06G11910, ORUFI12G21450, ORUFI02G32940, ORUFI06G29790, ORUFI07G13930, ORUFI12G10400, ORUFI05G24440, ORUFI01G04680, ORUFI07G05330, ORUFI07G04650, ORUFI11G21580, ORUFI11G20330, ORUFI11G03190, ORUFI04G13420, ORUFI05G22390, ORUFI10G06030,
ORUFI11G08710, ORUFI03G34130, ORUFI06G28980, ORUFI09G12310, ORUFI08G00380, ORUFI01G33600, ORUFI08G14930, ORUFI09G20360, ORUFI05G14510, ORUFI08G20760, ORUFI03G19640, ORUFI02G00330, ORUFI07G17100, ORUFI08G25300, ORUFI03G31210, ORUFI02G19720, ORUFI07G23080, ORUFI03G09930, ORUFI05G04050, ORUFI06G05520, ORUFI04G09870, ORUFI06G24680, ORUFI01G09870, ORUFI02G24890, ORUFI11G19900,
ORUFI07G01790, ORUFI10G09790, ORUFI04G24210, ORUFI03G28140, ORUFI04G24380, ORUFI05G12540, ORUFI06G07320, ORUFI01G24380, ORUFI01G14320, ORUFI04G10720, ORUFI03G18850, ORUFI12G16130, ORUFI10G13100, ORUFI02G29900, ORUFI03G16750, ORUFI06G12030, ORUFI02G12090, ORUFI01G09850, ORUFI01G04300, ORUFI04G18170, ORUFI03G27740, ORUFI08G05220, ORUFI01G14390, ORUFI09G18590, ORUFI03G02620,
ORUFI02G30620, ORUFI02G21910, ORUFI09G01340, ORUFI02G26510, ORUFI07G17870, ORUFI04G23190, ORUFI05G03420, ORUFI07G24100, ORUFI02G29790, ORUFI04G07330, ORUFI02G32170, ORUFI01G12140, ORUFI10G00680, ORUFI04G28610, ORUFI07G00200, ORUFI01G45720, ORUFI01G13360, ORUFI04G04560, ORUFI02G36830, ORUFI06G12730, ORUFI05G21130, ORUFI01G17710, ORUFI06G12850, ORUFI10G15930, ORUFI03G32870,
ORUFI12G20360, ORUFI12G00560, ORUFI08G13800, ORUFI04G08090, ORUFI06G09060, ORUFI05G28680, ORUFI06G29700, ORUFI07G08690, ORUFI05G12790, ORUFI05G14960, ORUFI06G17480, ORUFI10G19120, ORUFI11G00990, ORUFI09G15390, ORUFI04G08110, ORUFI03G39170, ORUFI11G25110, ORUFI09G18040, ORUFI03G39740, ORUFI11G13960, ORUFI07G11480, ORUFI09G16270, ORUFI07G27480, ORUFI12G05680, ORUFI08G16230,
ORUFI04G28580, ORUFI11G13600, ORUFI01G13480, ORUFI03G21020, ORUFI08G01140, ORUFI03G42210, ORUFI09G19040, ORUFI10G15980, ORUFI06G00750, ORUFI11G02830, ORUFI11G04200, ORUFI08G24200, ORUFI01G22750, ORUFI02G10040, ORUFI03G15210, ORUFI03G42050, ORUFI01G42980, ORUFI01G08070, ORUFI12G20970, ORUFI04G19150, ORUFI02G05990, ORUFI05G16310, ORUFI11G05560, ORUFI03G21220, EPlORUG00000000323,
ORUFI09G14520, ORUFI05G24610, ORUFI08G21700, ORUFI05G07270, ORUFI04G14490, ORUFI02G27320, ORUFI10G15180, ORUFI01G02760, ORUFI05G20030, ORUFI08G16110, ORUFI05G21410, ORUFI07G02550, ORUFI04G09450, ORUFI03G24530, ORUFI11G11210, ORUFI07G16140, ORUFI09G05020, ORUFI11G08390, ORUFI05G14670, ORUFI03G31460, ORUFI06G09450, ORUFI04G06560, ORUFI06G15940, ORUFI03G29720, ORUFI02G37450,
ORUFI09G10680, ORUFI09G00130, ORUFI06G06010, ORUFI12G06470, ORUFI10G05960, ORUFI09G07880, ORUFI08G17570, ORUFI10G16090, ORUFI12G22320, ORUFI02G27820, ORUFI09G05050, ORUFI08G26270, ORUFI11G04740, ORUFI06G05440, ORUFI09G10260, ORUFI01G39780, ORUFI02G13550, ORUFI10G00020, ORUFI07G16480, ORUFI04G05660, ORUFI08G22110, ORUFI03G19730, ORUFI09G21580, ORUFI08G19700, ORUFI04G31000,
ORUFI08G21010, ORUFI10G02610, ORUFI02G18200, ORUFI02G22240, ORUFI08G07980, ORUFI07G02880, ORUFI03G13670, ORUFI07G25470, ORUFI06G16400, ORUFI06G05190, ORUFI07G11350, ORUFI04G26510, ORUFI11G10290, ORUFI06G13380, ORUFI11G22880, ORUFI11G18100, ORUFI06G13000, ORUFI08G16210, ORUFI05G00350, ORUFI05G14130, ORUFI02G20870, ORUFI03G07770, ORUFI12G12570, ORUFI03G25320, ORUFI12G19920,
ORUFI02G34600, ORUFI02G05670, ORUFI04G01970, ORUFI04G02470, ORUFI08G22730, ORUFI10G13480, ORUFI09G08150, ORUFI04G26580, ORUFI02G35970, EPlORUG00000002959, ORUFI01G09170, ORUFI03G39200, ORUFI07G03780, ORUFI05G19880, ORUFI03G36300, ORUFI02G23520, ORUFI09G09010, ORUFI04G08020, ORUFI08G11980, ORUFI04G19810, ORUFI03G23150, ORUFI01G01280, ORUFI07G25560, ORUFI07G10260, ORUFI10G10060,
ORUFI08G18710, ORUFI08G09930, ORUFI02G33520, ORUFI05G10190, ORUFI02G02820, ORUFI12G15990, ORUFI01G36190, ORUFI01G25120, ORUFI07G11830, ORUFI02G35130, ORUFI03G27210, ORUFI01G35080, ORUFI01G19600, ORUFI06G24720, ORUFI01G49250, ORUFI08G18090, ORUFI01G38970, ORUFI02G11460, ORUFI05G21220, ORUFI12G13620, ORUFI01G06840, ORUFI08G14750, ORUFI01G15510, ORUFI04G06280, ORUFI01G24690,
ORUFI04G00580, ORUFI01G21620, ORUFI04G18240, ORUFI02G17280, EPlORUG00000000312, ORUFI08G23620, ORUFI12G19450, ORUFI03G11270, ORUFI07G01410, ORUFI03G05080, ORUFI01G14040, ORUFI08G09810, ORUFI05G06320, ORUFI06G12450, ORUFI11G25560, ORUFI01G40240, ORUFI02G06320, ORUFI10G08720, ORUFI12G10460, ORUFI01G49070, ORUFI12G16740, ORUFI01G21900, ORUFI09G00560, ORUFI08G16880, ORUFI08G02980,
ORUFI07G06010, ORUFI09G03740, ORUFI02G03210, ORUFI07G28220, ORUFI07G16600, ORUFI03G17610, ORUFI11G04670, ORUFI08G16550, ORUFI03G20970, ORUFI12G12660, ORUFI04G20220, ORUFI12G08710, ORUFI05G16600, ORUFI01G01960, ORUFI01G31720, ORUFI02G18640, ORUFI01G05330, ORUFI02G39380, ORUFI10G16330, ORUFI02G06750, ORUFI07G25100, ORUFI05G05680, ORUFI11G18990, ORUFI10G06260, ORUFI12G20310,
ORUFI02G16270, ORUFI01G36970, ORUFI07G19810, ORUFI04G31610, ORUFI07G09480, ORUFI07G21720, ORUFI01G23370, ORUFI04G09420, ORUFI07G06770, ORUFI03G38460, ORUFI07G18860, ORUFI03G41440, ORUFI06G15080, EPlORUG00000000721, ORUFI03G06300, ORUFI07G02610, ORUFI07G02130, ORUFI03G02570, ORUFI03G37960, ORUFI01G18930, ORUFI03G18780, ORUFI09G18610, ORUFI10G09090, ORUFI12G07540, ORUFI04G23140,
ORUFI02G10210, ORUFI03G34260, ORUFI06G25450, ORUFI04G03790, ORUFI09G20110, ORUFI07G05230, ORUFI09G13100, ORUFI03G09410, ORUFI01G20930, ORUFI06G24350, ORUFI06G25100, ORUFI03G19460, ORUFI09G08020, ORUFI05G20020, ORUFI01G23730, ORUFI06G08380, ORUFI01G00880, ORUFI10G03570, ORUFI06G22730, ORUFI01G39670, ORUFI01G08440, ORUFI01G43160, ORUFI05G16070, ORUFI02G24600, ORUFI04G26770,
ORUFI11G18600, ORUFI03G00470, ORUFI02G17820, ORUFI12G03220, ORUFI07G19950, ORUFI02G36120, ORUFI09G10230, ORUFI10G03100, ORUFI01G06920, ORUFI10G17940, ORUFI06G23350, ORUFI05G14050, ORUFI03G35760, EPlORUG00000000734, ORUFI04G20360, ORUFI02G11530, ORUFI09G21200, ORUFI02G26540, ORUFI12G16720, ORUFI08G22340, ORUFI07G06070, ORUFI11G10260, ORUFI11G18440, ORUFI03G40090, ORUFI10G14070,
ORUFI01G03180, ORUFI01G38670, ORUFI02G05980, ORUFI04G01260, ORUFI01G00090, ORUFI02G13240, ORUFI08G22710, ORUFI05G01200, ORUFI04G19480, ORUFI03G10510, ORUFI06G12660, ORUFI12G22260, ORUFI09G04930, ORUFI04G27870, ORUFI03G43580, ORUFI05G11280, ORUFI09G11470, ORUFI07G05400, ORUFI06G19860, ORUFI04G14540, ORUFI12G15150, ORUFI02G02200, ORUFI08G26380, ORUFI02G35760, ORUFI03G36940,
ORUFI05G17210, ORUFI03G20470, ORUFI04G10270, ORUFI01G09370, ORUFI04G29490, ORUFI04G29450, ORUFI11G11750, ORUFI10G08430, ORUFI04G31020, ORUFI03G10550, ORUFI09G07380, ORUFI08G14820, ORUFI03G27420, ORUFI07G21940, ORUFI05G22610, ORUFI03G06240, ORUFI05G10890, ORUFI02G32280, ORUFI06G08020, ORUFI03G27540, ORUFI05G17630, ORUFI01G48510, ORUFI04G01550, ORUFI03G01820, ORUFI06G10580,
ORUFI02G36490, ORUFI03G09960, ORUFI12G17760, ORUFI08G20060, ORUFI03G21440, ORUFI09G19640, ORUFI05G28190, ORUFI04G28070, ORUFI01G13310, ORUFI04G14900, ORUFI07G07890, ORUFI09G13800, ORUFI07G08580, ORUFI03G12320, ORUFI01G38250, ORUFI07G16180, ORUFI09G07960, EPlORUG00000002774, ORUFI08G03490, ORUFI06G07370, ORUFI05G23250, ORUFI08G08130, ORUFI12G16760, ORUFI10G15370, ORUFI12G21190,
ORUFI07G05220, ORUFI08G06520, ORUFI03G09610, ORUFI01G33740, ORUFI06G23500, ORUFI09G17430, ORUFI03G41770, ORUFI08G03630, ORUFI04G16630, EPlORUG00000000657, ORUFI05G17540, ORUFI03G23390, ORUFI05G16590, ORUFI01G10340, ORUFI10G03790, ORUFI03G19230, ORUFI04G11280, ORUFI04G08600, ORUFI09G20470, ORUFI10G20870, ORUFI06G04020, ORUFI12G14950, ORUFI07G13130, ORUFI03G01810, ORUFI08G00810,
ORUFI12G20060, ORUFI08G13660, ORUFI11G10950, ORUFI06G26600, ORUFI06G27380, ORUFI01G45490, EPlORUG00000000813, ORUFI09G16240, ORUFI01G34660, ORUFI01G21490, ORUFI08G02960, ORUFI03G30610, ORUFI03G15240, ORUFI04G13500, ORUFI01G35280, ORUFI02G09560, ORUFI12G03560, ORUFI06G18890, ORUFI07G23830, ORUFI10G00220, ORUFI10G20570, EPlORUG00000000109, ORUFI06G23980, ORUFI03G30950, ORUFI10G12960,
ORUFI08G07920, ORUFI05G03450, ORUFI01G04840, ORUFI06G01910, ORUFI08G22700, ORUFI03G07420, ORUFI10G08760, ORUFI04G31860, ORUFI02G23920, ORUFI10G01840, ORUFI06G09800, ORUFI03G35390, ORUFI05G14110, ORUFI12G13670, ORUFI04G23870, ORUFI02G10760, ORUFI12G18490, ORUFI02G01930, ORUFI02G26210, ORUFI01G00360, ORUFI11G02440, ORUFI03G04070, ORUFI04G15840, ORUFI04G23620, ORUFI02G00560,
ORUFI03G18460, ORUFI10G00820, ORUFI02G19020, ORUFI01G07000, ORUFI08G12340, ORUFI05G23240, ORUFI02G39030, ORUFI06G10230, ORUFI01G19320, ORUFI01G19120, ORUFI04G04730, ORUFI10G16740, ORUFI08G09330, ORUFI03G27980, ORUFI06G07720, ORUFI03G17140, ORUFI10G20110, ORUFI05G02870, ORUFI12G16180, ORUFI03G06070, ORUFI09G12580, ORUFI07G24180, ORUFI07G00440, ORUFI02G23220, ORUFI05G26130,
ORUFI04G21540, ORUFI01G21520, ORUFI07G25160, ORUFI04G14420, ORUFI01G14750, ORUFI01G05920, ORUFI04G27750, ORUFI10G19030, ORUFI03G16610, ORUFI02G06710, ORUFI06G22410, ORUFI02G23090, ORUFI03G01940, ORUFI03G19210, ORUFI01G10960, ORUFI03G41910, ORUFI11G24150, ORUFI05G17050, ORUFI07G09590, ORUFI02G30690, ORUFI10G07450, ORUFI04G05630, ORUFI06G13480, ORUFI12G05130, ORUFI05G04620,
ORUFI04G14220, ORUFI05G24220, ORUFI05G29930, ORUFI01G30390, ORUFI03G36370, ORUFI03G29610, ORUFI04G24950, ORUFI08G10900, ORUFI01G19790, ORUFI07G23460, ORUFI10G06160, ORUFI01G03090, ORUFI05G04190, ORUFI03G10450, ORUFI01G07770, ORUFI09G04550, ORUFI08G21190, ORUFI11G05620, ORUFI06G28920, ORUFI08G19540, ORUFI09G19680, ORUFI04G02230, ORUFI11G19570, ORUFI03G11100, ORUFI09G09080,
ORUFI03G18220, ORUFI06G22190, EPlORUG00000000128, ORUFI04G23880, ORUFI12G09640, ORUFI06G09270, ORUFI12G21220, ORUFI09G07660, ORUFI04G25380, ORUFI03G40810, ORUFI01G45560, ORUFI02G39050, EPlORUG00000000131, ORUFI07G24720, ORUFI03G38870, ORUFI03G00760, ORUFI05G28360, ORUFI11G13180, ORUFI08G20600, ORUFI06G12580, ORUFI09G18620, ORUFI04G19910, ORUFI09G06760, ORUFI01G41280, ORUFI03G06780,
EPlORUG00000002562, ORUFI03G09130, ORUFI03G39840, ORUFI02G21570, ORUFI04G18010, EPlORUG00000002922, ORUFI07G15030, ORUFI04G26940, ORUFI05G01010, ORUFI01G41430, ORUFI09G18920, ORUFI01G11850, ORUFI03G25300, ORUFI01G16310, ORUFI06G14120, ORUFI06G28210, ORUFI09G20780, ORUFI12G12340, ORUFI05G12290, ORUFI02G31710, ORUFI01G47990, ORUFI05G11070, ORUFI05G19390, ORUFI01G44660, ORUFI08G07160,
ORUFI04G29240, ORUFI09G21590, ORUFI01G45310, ORUFI04G32520, ORUFI05G11250, ORUFI04G22570, ORUFI10G14720, ORUFI03G33110, ORUFI11G01700, ORUFI04G22250, ORUFI01G38780, ORUFI11G07030, ORUFI10G01050, ORUFI04G15270, ORUFI12G12290, ORUFI06G26810, ORUFI01G20590, EPlORUG00000003029, ORUFI03G09140, ORUFI05G07310, ORUFI09G07050, ORUFI02G22200, ORUFI11G07040, ORUFI11G06220, ORUFI06G14030,
ORUFI04G31550, ORUFI04G08640, ORUFI11G09590, ORUFI11G17890, ORUFI03G13680, ORUFI02G27480, EPlORUG00000002879, ORUFI10G19800, ORUFI02G37460, ORUFI11G12420, ORUFI08G00110, ORUFI11G13380, ORUFI10G09670, ORUFI09G11990, ORUFI10G17420, ORUFI03G38830, ORUFI03G05100, ORUFI01G36590, ORUFI01G32350, ORUFI11G17680, ORUFI02G12530, ORUFI02G00570, ORUFI04G07210, ORUFI03G29620, ORUFI03G16520,
ORUFI07G04200, ORUFI02G19100, ORUFI03G40620, ORUFI05G08730, ORUFI11G06470, ORUFI08G09380, ORUFI04G21000, ORUFI12G12560, ORUFI10G20590, ORUFI04G13150, ORUFI03G12610, ORUFI02G15380, ORUFI06G10610, ORUFI01G47760, ORUFI01G00210, ORUFI09G21940, ORUFI03G25150, ORUFI01G48010, ORUFI03G18480, ORUFI06G27720, ORUFI09G06880, ORUFI01G46400, ORUFI03G10010, ORUFI01G26530, ORUFI02G37640,
ORUFI04G06630, ORUFI09G01170, ORUFI05G14810, ORUFI08G16670, ORUFI12G19390, ORUFI04G13390, ORUFI05G02830, ORUFI05G25290, ORUFI06G01120, ORUFI01G44070, ORUFI04G11640, ORUFI01G18290, ORUFI02G27590, ORUFI12G05950, ORUFI12G16610, ORUFI08G08290, ORUFI06G05060, ORUFI10G18990, EPlORUG00000000369, ORUFI03G19500, ORUFI06G00310, ORUFI07G08850, ORUFI05G09060, ORUFI04G11200, ORUFI01G39580,
ORUFI07G02870, ORUFI12G00160, ORUFI12G12550, ORUFI05G30050, ORUFI08G17490, ORUFI11G13730, ORUFI11G17630, ORUFI07G08870, EPlORUG00000003025, ORUFI05G11160, ORUFI12G19170, ORUFI10G09920, ORUFI11G16470, ORUFI09G17500, ORUFI01G14660, ORUFI02G02180, ORUFI01G05090, ORUFI10G06250, ORUFI01G12250, ORUFI01G18040, ORUFI11G18780, ORUFI07G05080, ORUFI02G21690, ORUFI01G11560, ORUFI11G06790,
ORUFI01G33760, ORUFI02G11450, ORUFI03G21670, ORUFI04G09730, ORUFI10G18840, ORUFI06G12290, ORUFI12G14580, ORUFI01G13090, ORUFI12G08660, ORUFI06G16960, ORUFI06G05810, ORUFI01G11540, ORUFI08G23770, ORUFI12G21720, ORUFI05G16280, ORUFI02G01880, ORUFI03G21070, ORUFI12G22210, ORUFI05G27660, ORUFI03G18470, ORUFI06G29100, ORUFI07G09750, ORUFI11G03160, ORUFI08G12280, ORUFI10G10150,
ORUFI08G03090, ORUFI01G02570, ORUFI04G04230, ORUFI12G03630, ORUFI11G04540, ORUFI04G15600, ORUFI02G20710, ORUFI08G17170, ORUFI09G11850, ORUFI09G14920, ORUFI01G31080, ORUFI10G14420, ORUFI01G41260, ORUFI05G12660, ORUFI03G15510, ORUFI03G21830, ORUFI03G33460, ORUFI07G21230, ORUFI07G16720, ORUFI01G41150, ORUFI09G18520, ORUFI05G27410, ORUFI03G17150, ORUFI11G18820, ORUFI06G13820,
ORUFI07G00360, ORUFI11G05360, ORUFI06G21480, ORUFI01G12450, ORUFI10G19820, ORUFI03G43090, ORUFI03G20720, ORUFI08G01950, ORUFI05G17060, ORUFI01G29590, ORUFI05G14490, ORUFI02G17560, ORUFI10G12310, ORUFI11G17090, ORUFI06G26670, ORUFI05G08230, ORUFI07G16730, ORUFI03G40740, ORUFI07G24150, ORUFI02G01610, ORUFI10G05210, ORUFI01G30110, ORUFI01G05540, ORUFI04G07490, ORUFI02G10540,
ORUFI02G32750, ORUFI07G02140, ORUFI10G13300, ORUFI09G01440, ORUFI01G19810, ORUFI01G11530, ORUFI02G12490, ORUFI02G17910, ORUFI02G13870, ORUFI02G29690, ORUFI09G21570, ORUFI05G17460, ORUFI12G16350, ORUFI08G06920, ORUFI04G30800, ORUFI10G10230, ORUFI06G29000, ORUFI01G15180, ORUFI11G21760, ORUFI05G05100, ORUFI05G16430, ORUFI09G21510, ORUFI02G20170, ORUFI01G30580, ORUFI05G02190,
ORUFI08G23610, ORUFI01G15820, ORUFI02G36760, ORUFI01G20670, ORUFI07G23370, ORUFI04G15490, ORUFI02G22680, ORUFI05G30170, ORUFI01G15240, ORUFI01G06440, ORUFI09G02730, ORUFI08G10320, ORUFI01G07800, ORUFI08G10520, ORUFI04G15370, ORUFI12G13410, ORUFI02G32040, ORUFI04G13400, ORUFI01G29010, ORUFI03G05600, ORUFI04G20670, ORUFI05G15500, ORUFI09G10070, ORUFI03G02460, ORUFI12G07990,
ORUFI01G46100, ORUFI04G08470, ORUFI02G06150, ORUFI03G01390, ORUFI01G46770, ORUFI07G02920, ORUFI04G29360, ORUFI12G11410, ORUFI05G29410, ORUFI05G10340, ORUFI09G03580, ORUFI01G26130, ORUFI01G48290, ORUFI07G15320, ORUFI02G09750, ORUFI02G11130, ORUFI05G29920, ORUFI09G15280, ORUFI06G21070, ORUFI02G20740, ORUFI12G18440, ORUFI07G13270, ORUFI02G20750, ORUFI04G19460, ORUFI03G42460,
ORUFI11G16100, ORUFI05G26910, ORUFI07G19390, ORUFI01G15350, ORUFI10G13400, ORUFI04G21920, ORUFI10G20940, ORUFI11G20210, ORUFI03G33850, ORUFI09G04260, ORUFI03G41050, ORUFI03G36410, ORUFI06G01040, ORUFI04G24050, ORUFI02G05460, ORUFI12G17980, ORUFI03G43460, ORUFI09G16170, ORUFI02G31430, ORUFI02G26020, ORUFI08G01990, ORUFI12G21900, ORUFI04G31560, ORUFI02G12460, ORUFI07G04380,
ORUFI05G24190, ORUFI03G16000, ORUFI08G18080, ORUFI05G23640, ORUFI04G07220, ORUFI04G06880, ORUFI05G30080, ORUFI07G23660, ORUFI12G09790, ORUFI02G17980, ORUFI07G04790, ORUFI12G15000, ORUFI01G09580, ORUFI11G13940, ORUFI09G13270, ORUFI12G20570, ORUFI03G43220, ORUFI07G15940, ORUFI01G36030, ORUFI08G08980, ORUFI09G13030, ORUFI04G17880, ORUFI04G06100, ORUFI12G01740, ORUFI12G16560,
ORUFI08G19350, ORUFI04G30750, ORUFI06G02660, ORUFI02G30040, ORUFI01G32760, ORUFI05G12040, ORUFI05G27500, ORUFI06G27520, ORUFI10G18940, ORUFI05G13100, ORUFI07G22890, ORUFI08G13120, ORUFI11G16280, ORUFI01G43190, ORUFI07G16870, ORUFI11G05340, ORUFI08G23150, ORUFI07G01570, ORUFI01G22900, ORUFI07G03360, ORUFI10G09950, ORUFI02G27520, ORUFI02G34790, ORUFI08G25970, ORUFI01G18400,
ORUFI07G14080, ORUFI01G09190, ORUFI05G00870, ORUFI03G01070, ORUFI01G04980, ORUFI08G10330, ORUFI12G03190, ORUFI11G22940, ORUFI01G41170, ORUFI03G05880, ORUFI09G20250, ORUFI10G18270, ORUFI03G23840, ORUFI04G13960, ORUFI04G23670, ORUFI10G03580, ORUFI01G11300, ORUFI02G16980, ORUFI12G00410, ORUFI12G22640, ORUFI07G08400, ORUFI03G25260, ORUFI07G18710, ORUFI02G05640, ORUFI06G15180,
ORUFI09G01760, ORUFI06G25170, ORUFI07G15790, ORUFI10G17920, ORUFI03G36220, ORUFI01G45110, ORUFI03G26420, ORUFI06G30310, ORUFI04G21280, ORUFI02G30460, ORUFI12G14880, ORUFI01G09710, ORUFI08G04260, ORUFI04G02580, ORUFI10G02430, ORUFI03G32480, ORUFI05G07720, ORUFI09G12130, ORUFI06G07660, ORUFI03G41630, ORUFI08G18180, ORUFI01G27580, ORUFI02G20820, ORUFI03G07000, ORUFI02G35020,
ORUFI10G07280, ORUFI07G21300, ORUFI04G11870, ORUFI09G21010, ORUFI03G14900, ORUFI10G15830, ORUFI07G13730, ORUFI06G26390, ORUFI05G11920, ORUFI02G16370, ORUFI01G34790, ORUFI01G40090, ORUFI10G15260, ORUFI10G01400, ORUFI12G18220, ORUFI02G15090, ORUFI01G37670, ORUFI01G09310, ORUFI06G10330, ORUFI01G04060, ORUFI01G07050, ORUFI06G02260, ORUFI05G00690, ORUFI07G25600, ORUFI09G09130,
ORUFI10G05560, ORUFI03G21060, ORUFI02G23110, ORUFI02G20450, ORUFI02G05070, ORUFI12G15230, ORUFI01G17180, ORUFI11G20390, ORUFI01G32970, ORUFI10G06460, ORUFI02G31360, ORUFI10G17700, ORUFI01G10510, ORUFI04G24810, ORUFI02G27120, ORUFI02G39540, ORUFI07G02070, ORUFI10G05670, ORUFI02G01060, ORUFI03G36420, ORUFI12G19980, ORUFI08G06070, ORUFI11G00100, ORUFI01G07810, ORUFI04G05950,
ORUFI04G16070, ORUFI02G34910, ORUFI09G16550, ORUFI01G21070, ORUFI10G09310, ORUFI03G31430, ORUFI10G07480, ORUFI12G04990, ORUFI03G27130, ORUFI03G11840, ORUFI07G07930, ORUFI07G23040, ORUFI02G31010, ORUFI11G23190, ORUFI09G00340, ORUFI03G28360, ORUFI12G14030, ORUFI03G39010, ORUFI03G24310, ORUFI06G14060, ORUFI09G01780, ORUFI03G35740, ORUFI11G03430, ORUFI09G18870, ORUFI02G19360,
ORUFI09G06080, ORUFI09G04050, ORUFI05G13450, ORUFI03G03790, ORUFI05G00510, ORUFI01G41420, ORUFI03G03030, ORUFI03G03970, ORUFI01G06200, ORUFI05G00700, ORUFI03G32070, ORUFI01G36290, ORUFI01G19870, ORUFI12G17170, ORUFI09G07910, ORUFI08G10370, ORUFI05G24950, ORUFI03G01720, ORUFI01G35440, ORUFI04G15590, ORUFI02G20850, ORUFI05G17650, ORUFI08G00870, ORUFI12G20370, ORUFI10G15170,
ORUFI02G12130, ORUFI05G03680, ORUFI02G03060, ORUFI06G19170, ORUFI11G05570, ORUFI03G05300, ORUFI07G12940, ORUFI04G07730, ORUFI09G04730, ORUFI12G21760, ORUFI08G25990, ORUFI07G00090, ORUFI11G09630, ORUFI02G37490, ORUFI08G02170, ORUFI12G02420, ORUFI02G38000, ORUFI04G29000, ORUFI12G02960, ORUFI05G17500, ORUFI03G42490, ORUFI11G21560, ORUFI04G28670, ORUFI11G19190, ORUFI03G37110,
ORUFI11G14220, ORUFI04G20130, ORUFI01G15730, ORUFI01G27500, EPlORUG00000002614, ORUFI03G34370, ORUFI06G07340, ORUFI07G15360, ORUFI05G23100, ORUFI09G19250, ORUFI11G17390, ORUFI07G20250, ORUFI05G21420, ORUFI01G36930, ORUFI05G27980, ORUFI08G11340, ORUFI03G18110, ORUFI05G22320, ORUFI03G24790, ORUFI11G23800, ORUFI10G05640, ORUFI10G04000, ORUFI04G18710, ORUFI03G36450, ORUFI02G12320,
ORUFI03G09990, ORUFI04G27010, ORUFI02G01460, ORUFI02G31520, ORUFI08G09750, ORUFI02G06340, ORUFI07G24510, ORUFI05G19330, ORUFI05G00630, ORUFI02G17260, ORUFI07G00120, ORUFI06G03300, ORUFI10G17240, ORUFI01G12720, ORUFI06G10510, ORUFI07G24610, ORUFI03G05310, ORUFI06G01760, ORUFI09G20040, ORUFI01G31070, ORUFI05G20830, ORUFI11G03410, ORUFI12G20070, ORUFI10G14880, ORUFI08G15540,
ORUFI03G28930, ORUFI03G36180, ORUFI05G24900, ORUFI11G16940, ORUFI04G15860, ORUFI09G14060, ORUFI12G02750, ORUFI01G32220, ORUFI08G05410, ORUFI12G12040, ORUFI06G24420, ORUFI06G08760, ORUFI03G20100, ORUFI02G37270, ORUFI01G47940, ORUFI10G02780, ORUFI01G44630, ORUFI06G10740, ORUFI07G03210, ORUFI01G23800, ORUFI05G15570, ORUFI11G24340, ORUFI09G16260, ORUFI06G25320, ORUFI01G01780,
ORUFI09G20730, ORUFI01G44130, ORUFI08G25860, ORUFI11G18310, ORUFI05G24750, ORUFI05G25130, ORUFI02G17010, ORUFI05G06630, ORUFI10G19360, ORUFI04G21580, ORUFI02G14940, ORUFI03G20000, ORUFI03G03930, ORUFI01G36490, ORUFI11G15630, ORUFI07G01360, ORUFI01G42380, ORUFI05G14300, ORUFI09G14300, ORUFI01G00650, ORUFI10G00120, ORUFI01G36960, ORUFI06G03900, ORUFI06G29020, ORUFI11G17770,
ORUFI03G05130, ORUFI02G05120, ORUFI11G23820, ORUFI12G15850, ORUFI07G16220, ORUFI03G24740, ORUFI01G12200, ORUFI10G16030, ORUFI06G18340, ORUFI12G06120, ORUFI05G28000, ORUFI01G12790, ORUFI02G11660, ORUFI05G01670, ORUFI01G12370, ORUFI09G13380, ORUFI03G37000, ORUFI05G09410, ORUFI12G17040, ORUFI12G14280, ORUFI02G12030, ORUFI03G03210, ORUFI09G05480, ORUFI12G05120, ORUFI04G13520,
ORUFI01G43600, ORUFI04G06920, ORUFI09G21000, ORUFI04G15440, ORUFI02G14220, ORUFI07G26090, ORUFI01G40210, ORUFI01G11610, ORUFI05G14270, ORUFI03G29980, ORUFI12G14630, ORUFI09G12350, ORUFI02G12840, ORUFI10G07290, ORUFI06G13510, ORUFI07G22540, ORUFI01G03880, ORUFI11G12460, ORUFI11G03660, ORUFI10G12900, ORUFI09G17380, ORUFI10G19570, ORUFI09G15780, ORUFI03G17110, ORUFI02G35340,
ORUFI03G28710, ORUFI08G03030, ORUFI01G03950, ORUFI03G00650, ORUFI04G30060, ORUFI10G19100, ORUFI08G20290, ORUFI04G04130, ORUFI10G19180, ORUFI02G21620, ORUFI01G32330, ORUFI09G03730, ORUFI01G23790, ORUFI04G11350, ORUFI10G03950, ORUFI09G14720, ORUFI04G19840, ORUFI06G28330, ORUFI10G18660, ORUFI02G03330, ORUFI06G28790, ORUFI11G02190, ORUFI01G34160, ORUFI10G19900, ORUFI01G09790,
ORUFI07G09110, ORUFI01G34270, ORUFI07G14420, ORUFI12G18610, ORUFI07G12080, ORUFI01G37540, ORUFI03G05490, ORUFI02G13320, ORUFI06G28860, ORUFI03G04140, ORUFI03G29290, ORUFI06G22180, ORUFI07G19130, ORUFI07G01440, ORUFI06G11490, ORUFI05G09370, ORUFI09G19260, ORUFI09G05290, ORUFI06G14490, ORUFI03G39630, ORUFI08G25830, ORUFI02G37650, ORUFI04G22300, ORUFI05G28660, ORUFI03G42560,
ORUFI02G25090, ORUFI07G08470, ORUFI08G23350, ORUFI01G36330, ORUFI07G07940, ORUFI11G09330, ORUFI04G23460, ORUFI06G18600, ORUFI01G22080, ORUFI06G02460, ORUFI01G30020, ORUFI01G42370, ORUFI01G16630, ORUFI05G13740, ORUFI02G33200, ORUFI02G02790, ORUFI07G20790, ORUFI05G23580, ORUFI07G20630, ORUFI04G24890, ORUFI12G18850, ORUFI04G29080, ORUFI10G02670, ORUFI11G21480, ORUFI04G18440,
ORUFI09G21340, ORUFI06G00200, ORUFI07G20400, ORUFI11G08120, ORUFI03G28220, ORUFI08G03890, ORUFI06G19960, ORUFI07G03110, ORUFI06G25240, ORUFI08G12610, ORUFI12G04230, ORUFI10G11770, ORUFI10G04770, ORUFI03G05680, ORUFI03G05590, ORUFI01G25200, ORUFI10G17170, ORUFI10G14030, ORUFI01G22300, ORUFI03G12500, ORUFI05G13610, ORUFI04G25700, ORUFI04G26990, ORUFI04G11540, ORUFI07G15580,
ORUFI08G23120, ORUFI02G01380, ORUFI02G04620, ORUFI02G04630, ORUFI07G01250, ORUFI07G12430, ORUFI10G04100, ORUFI04G25490, ORUFI07G15210, ORUFI02G37920, ORUFI05G06270, ORUFI03G30830, ORUFI01G40320, ORUFI04G22260, ORUFI05G12840, ORUFI11G19780, ORUFI02G00410, ORUFI11G10640, ORUFI01G34320, ORUFI07G14470, ORUFI06G09930, ORUFI02G21870, ORUFI07G23190, ORUFI01G48800, ORUFI10G07470,
ORUFI10G19110, ORUFI03G20380, ORUFI01G12340, ORUFI06G04110, ORUFI11G06190, ORUFI06G20680, ORUFI06G03180, ORUFI05G15220, ORUFI10G14760, ORUFI09G04310, ORUFI10G09940, ORUFI12G19140, ORUFI09G06050, ORUFI02G39110, ORUFI03G18620, ORUFI08G01120, ORUFI08G09920, ORUFI01G03220, ORUFI04G30940, ORUFI08G05300, ORUFI01G43470, ORUFI01G24840, ORUFI06G27470, ORUFI02G22190, ORUFI03G36880,
ORUFI04G16540, ORUFI02G18210, ORUFI11G00200, ORUFI05G06040, ORUFI12G04710, ORUFI05G21890, ORUFI05G13630, ORUFI04G29030, ORUFI10G02580, ORUFI09G09490, ORUFI05G29720, ORUFI09G13280, ORUFI04G10750, ORUFI03G32690, ORUFI08G10780, ORUFI03G14290, ORUFI11G08100, ORUFI09G09340, ORUFI03G40940, ORUFI07G15530, ORUFI08G17680, ORUFI03G29200, ORUFI11G03700, ORUFI07G04930, EPlORUG00000002732,
ORUFI01G03940, ORUFI01G46340, ORUFI04G25050, ORUFI02G31040, ORUFI03G00560, ORUFI07G17370, ORUFI03G07450, ORUFI02G07300, ORUFI07G23530, ORUFI04G15900, ORUFI01G48720, ORUFI08G14030, ORUFI07G17330, ORUFI11G14030, ORUFI12G11770, ORUFI04G18530, ORUFI01G12080, ORUFI06G25030, ORUFI02G14540, ORUFI04G31570, ORUFI06G24160, ORUFI03G01380, ORUFI03G23060, ORUFI05G24050, ORUFI12G10980,
ORUFI09G02420, ORUFI06G25010, ORUFI10G14900, ORUFI10G03710, ORUFI08G05700, ORUFI06G10000, ORUFI09G22010, ORUFI11G08180, ORUFI06G06410, ORUFI02G08960, ORUFI03G39520, ORUFI01G15310, ORUFI10G12920, ORUFI10G11850, ORUFI02G26010, ORUFI08G25740, ORUFI04G08500, ORUFI08G20100, ORUFI07G07420, ORUFI03G22190, ORUFI09G11450, ORUFI03G24500, ORUFI02G31490, ORUFI01G18630, ORUFI10G17130,
ORUFI01G44260, ORUFI12G21020, ORUFI04G10480, ORUFI01G18360, ORUFI05G27590, ORUFI10G19660, ORUFI03G12760, ORUFI06G16650, ORUFI10G13390, ORUFI05G26860, ORUFI03G40530, ORUFI09G17740, ORUFI08G21620, ORUFI09G04170, ORUFI03G40930, ORUFI09G21310, ORUFI02G33920, ORUFI04G14170, ORUFI03G36030, ORUFI06G09390, ORUFI06G12880, ORUFI04G02670, ORUFI11G08750, ORUFI07G26670, ORUFI09G11720,
ORUFI02G16210, ORUFI05G10840, ORUFI01G14780, EPlORUG00000002326, ORUFI04G19680, ORUFI01G07100, ORUFI06G15450, ORUFI08G26680, ORUFI03G02080, ORUFI05G26270, ORUFI01G02810, ORUFI11G00910, ORUFI04G08290, ORUFI05G04180, ORUFI08G00770, ORUFI04G11520, ORUFI05G01400, ORUFI12G22270, ORUFI11G24050, ORUFI04G12680, ORUFI11G18860, ORUFI02G06830, ORUFI09G14480, ORUFI07G02060, ORUFI03G05640

Regulon: ORUFI04G12370 targets
